A KEGG organism pathway
Organism: Thermodesulfovibrio yellowstonii (Prokaryotes > Bacteria > Nitrospirota > Thermodesulfovibrio)
The steps and any description are KEGG's general ones. This genome's genes are matched to them by orthology.

## Reaction sequence 1 (genes listed for only part of it)
1. D-Ribulose 5-phosphate + Formaldehyde => D-arabino-Hex-3-ulose 6-phosphate. Reaction R05338. No gene is listed for this step.
2. D-arabino-Hex-3-ulose 6-phosphate => D-Fructose 6-phosphate. Reaction R05339. No gene is listed for this step.
3. D-Fructose 6-phosphate => D-Fructose 1,6-bisphosphate. ATP + D-Fructose 6-phosphate <=> ADP + D-Fructose 1,6-bisphosphate (R00756, EC 2.7.1.11). Catalysed by ATP-dependent phosphofructokinase / diphosphate-dependent phosphofructokinase: THEYE_A1948.
4. D-Fructose 1,6-bisphosphate <=> D-Glyceraldehyde 3-phosphate. D-Fructose 1,6-bisphosphate <=> Glycerone phosphate + D-Glyceraldehyde 3-phosphate (R01068, EC 4.1.2.13). Catalysed by fructose-bisphosphate aldolase, class II: THEYE_A1945.

## Further reactions
Glycine => L-Serine. 5,10-Methylenetetrahydrofolate + Glycine + H2O <=> Tetrahydrofolate + L-Serine (R00945, EC 2.1.2.1). Catalysed by glycine hydroxymethyltransferase: glyA2 (THEYE_A1387).
2-Phospho-D-glycerate <=> Phosphoenolpyruvate. 2-Phospho-D-glycerate <=> Phosphoenolpyruvate + H2O (R00658, EC 4.2.1.11). Catalysed by enolase 1/2/3: eno (THEYE_A1004).
Oxaloacetate => (S)-Malate. (S)-Malate + NAD+ <=> Oxaloacetate + NADH + H+ (R00342, EC 1.1.1.37). Catalysed by malate dehydrogenase: mdh1 (THEYE_A1587), mdh2 (THEYE_A1639).
CO2 => Formylmethanofuran. Formylmethanofuran + 2 Oxidized ferredoxin + H2O <=> Methanofuran + 2 Reduced ferredoxin + CO2 + 2 H+ (R03015, EC 1.2.7.12). Catalysed by formylmethanofuran dehydrogenase subunit E: THEYE_A1399.
Coenzyme M 7-mercaptoheptanoylthreonine-phosphate heterodisulfide => Coenzyme B + Coenzyme M. Coenzyme B + Coenzyme M + 2 Oxidized ferredoxin <=> Coenzyme M 7-mercaptoheptanoylthreonine-phosphate heterodisulfide + 2 Reduced ferredoxin + 2 H+ (R11931, EC 1.8.7.3). Catalysed by heterodisulfide reductase subunit A2: THEYE_A1371, THEYE_A0615; heterodisulfide reductase subunit B2: THEYE_A1368; heterodisulfide reductase subunit C2: THEYE_A1369.
Coenzyme M 7-mercaptoheptanoylthreonine-phosphate heterodisulfide => Coenzyme B + Coenzyme M. Coenzyme B + Coenzyme M + 2 Coenzyme F420 + 2 Reduced ferredoxin + 2 H+ <=> Coenzyme M 7-mercaptoheptanoylthreonine-phosphate heterodisulfide + 2 Reduced coenzyme F420 + 2 Oxidized ferredoxin (R11928, EC 1.8.98.4). Catalysed by heterodisulfide reductase subunit A2: THEYE_A1371, THEYE_A0615; heterodisulfide reductase subunit B2: THEYE_A1368; heterodisulfide reductase subunit C2: THEYE_A1369.
Coenzyme M 7-mercaptoheptanoylthreonine-phosphate heterodisulfide => Coenzyme B + Coenzyme M. Coenzyme B + Coenzyme M + 2 Reduced ferredoxin + 2 H+ <=> Coenzyme M 7-mercaptoheptanoylthreonine-phosphate heterodisulfide + 2 Oxidized ferredoxin + 2 Hydrogen (R11943, EC 1.8.98.5). Catalysed by heterodisulfide reductase subunit A2: THEYE_A1371, THEYE_A0615; heterodisulfide reductase subunit B2: THEYE_A1368; heterodisulfide reductase subunit C2: THEYE_A1369; F420-non-reducing hydrogenase large subunit: THEYE_A1365; F420-non-reducing hydrogenase iron-sulfur subunit: vhuD (THEYE_A1367); F420-non-reducing hydrogenase small subunit: THEYE_A1366.
Coenzyme M 7-mercaptoheptanoylthreonine-phosphate heterodisulfide => Coenzyme B + Coenzyme M. Coenzyme B + Coenzyme M + 2 Reduced ferredoxin + 2 CO2 + 2 H+ <=> Coenzyme M 7-mercaptoheptanoylthreonine-phosphate heterodisulfide + 2 Oxidized ferredoxin + 2 Formate (R11944, EC 1.8.98.6). Catalysed by heterodisulfide reductase subunit A2: THEYE_A1371, THEYE_A0615; heterodisulfide reductase subunit B2: THEYE_A1368; heterodisulfide reductase subunit C2: THEYE_A1369; F420-non-reducing hydrogenase iron-sulfur subunit: vhuD.
Acetate <=> Acetyl-CoA. ATP + Acetate + CoA <=> AMP + Diphosphate + Acetyl-CoA (R00235, EC 6.2.1.1). Catalysed by acetyl-CoA synthetase: acsA (THEYE_A0029).
Acetyl-CoA => 5-Methyl-5,6,7,8-tetrahydromethanopterin. Acetyl-CoA + 5,6,7,8-Tetrahydromethanopterin <=> CoA + 5-Methyl-5,6,7,8-tetrahydromethanopterin + CO (R09096). Catalysed by acetyl-CoA decarbonylase/synthase, CODH/ACS complex subunit delta: THEYE_A1472; acetyl-CoA decarbonylase/synthase, CODH/ACS complex subunit gamma: THEYE_A1471.
(2R)-3-Sulfolactate => 3-Sulfopyruvate. (2R)-3-Sulfolactate + NAD+ <=> 3-Sulfopyruvate + NADH + H+ (R07136, EC 1.1.1.37). Catalysed by malate dehydrogenase: mdh1, mdh2.
D-Fructose 1,6-bisphosphate => D-Fructose 6-phosphate. D-Fructose 1,6-bisphosphate + H2O <=> D-Fructose 6-phosphate + Orthophosphate (R00762, EC 3.1.3.11). Catalysed by fructose-1,6-bisphosphatase II: glpX (THEYE_A0376).
3-Phospho-D-glycerate => 3-Phosphonooxypyruvate. 3-Phospho-D-glycerate + NAD+ <=> 3-Phosphonooxypyruvate + NADH + H+ (R01513, EC 1.1.1.95). Catalysed by D-3-phosphoglycerate dehydrogenase / 2-oxoglutarate reductase: serA (THEYE_A0937).
CO => Acetyl-CoA. Acetyl-CoA + Tetrahydrosarcinapterin <=> CoA + 5-Methyl-H4SPT + CO (R10219). Catalysed by acetyl-CoA decarbonylase/synthase, CODH/ACS complex subunit delta: THEYE_A1472; acetyl-CoA decarbonylase/synthase, CODH/ACS complex subunit gamma: THEYE_A1471.
L-Serine => 5,10-Methylenetetrahydromethanopterin. L-Serine + 5,6,7,8-Tetrahydromethanopterin <=> 5,10-Methylenetetrahydromethanopterin + Glycine + H2O (R09099, EC 2.1.2.1). Catalysed by glycine hydroxymethyltransferase: glyA2.
2-Phospho-D-glycerate <=> 3-Phospho-D-glycerate (R01518, EC 5.4.2.12). Catalysed by 2,3-bisphosphoglycerate-independent phosphoglycerate mutase: THEYE_A1682, THEYE_A1261.
Formate => CO2. Formate + NAD+ <=> H+ + CO2 + NADH (R00519, EC 1.17.1.9). Catalysed by formate dehydrogenase major subunit: THEYE_A0891; formate dehydrogenase iron-sulfur subunit: THEYE_A0893, THEYE_A1281, THEYE_A0683.
Formylmethanofuran => Formate. Formylmethanofuran + H2O <=> Formate + Methanofuran (R08060, EC 1.2.7.12). Catalysed by formylmethanofuran dehydrogenase subunit E: THEYE_A1399.
Acetyl-CoA => Pyruvate. 2 Reduced ferredoxin + Acetyl-CoA + CO2 + 2 H+ <=> 2 Oxidized ferredoxin + Pyruvate + CoA (R01196, EC 1.2.7.1). Catalysed by pyruvate ferredoxin oxidoreductase alpha subunit: THEYE_A0909; pyruvate ferredoxin oxidoreductase beta subunit: THEYE_A0910; pyruvate ferredoxin oxidoreductase delta subunit: THEYE_A0908; pyruvate ferredoxin oxidoreductase gamma subunit: THEYE_A0907.
Pyruvate => Phosphoenolpyruvate. ATP + Pyruvate + H2O <=> AMP + Phosphoenolpyruvate + Orthophosphate (R00199, EC 2.7.9.2). Catalysed by pyruvate, water dikinase: THEYE_A0726.

Name of this pathway: Methane metabolism - Thermodesulfovibrio yellowstonii
KEGG pathway tye00680
Class: Metabolism > Energy metabolism
